# Polyketide sugar unit biosynthesis - Maribacter sp. HTCC2170
KEGG pathway fbc00523
Organism: Maribacter sp. HTCC2170 (Prokaryotes > Bacteria > Bacteroidota > Maribacter)
Genes are placed on KEGG's reference pathway by orthology. The organism may not use every step.
Class: Metabolism > Metabolism of terpenoids and polyketides

[dTDP-L-Rha biosynthesis, Glc-1P => dTDP-L-Rha (module M00793, complete in this genome)]
(1) D-Glucose 1-phosphate => dTDP-glucose. dTTP + D-Glucose 1-phosphate <=> Diphosphate + dTDP-glucose (R02328, EC 2.7.7.24). Catalysed by glucose-1-phosphate thymidylyltransferase: FB2170_05810.
(2) dTDP-glucose => dTDP-4-oxo-6-deoxy-D-glucose. dTDP-glucose <=> dTDP-4-oxo-6-deoxy-D-glucose + H2O (R06513, EC 4.2.1.46). Catalysed by dTDP-glucose 4,6-dehydratase: FB2170_05735, FB2170_05815.
(3) dTDP-4-oxo-6-deoxy-D-glucose <=> dTDP-4-dehydro-beta-L-rhamnose (R06514, EC 5.1.3.13). Catalysed by dTDP-4-dehydrorhamnose 3,5-epimerase: FB2170_05805.
(4) dTDP-4-dehydro-beta-L-rhamnose => dTDP-L-rhamnose. dTDP-L-rhamnose + NADP+ <=> dTDP-4-dehydro-beta-L-rhamnose + NADPH + H+ (R02777, EC 1.1.1.133). Catalysed by dTDP-4-dehydrorhamnose reductase: FB2170_05800.

[Modules complete in this genome]
dTDP-L-Rha biosynthesis, Glc-1P => dTDP-L-Rha (M00793)
